A KEGG organism pathway
Organism: Atta cephalotes (leaf cutting ant) (Eukaryotes > Animals > Insects > Hymenoptera)
Projected from a reference pathway through KEGG orthologs, so not all of it need apply to this organism.

Reaction sequence 1:
1) Pyruvate + Thiamin diphosphate => 2-(alpha-Hydroxyethyl)thiamine diphosphate. Pyruvate + Thiamin diphosphate <=> 2-(alpha-Hydroxyethyl)thiamine diphosphate + CO2 (R00014, EC 1.2.4.1). Catalysed by pyruvate dehydrogenase E1 component subunit alpha: 105622939, 105620200; pyruvate dehydrogenase E1 component subunit beta: Pdhb (105618869), 105620391.
2) 2-(alpha-Hydroxyethyl)thiamine diphosphate + Enzyme N6-(lipoyl)lysine <=> [Dihydrolipoyllysine-residue acetyltransferase] S-acetyldihydrolipoyllysine + Thiamin diphosphate (R03270, EC 1.2.4.1). Catalysed by pyruvate dehydrogenase E1 component subunit alpha: 105622939, 105620200; pyruvate dehydrogenase E1 component subunit beta: Pdhb, 105620391.
3) [Dihydrolipoyllysine-residue acetyltransferase] S-acetyldihydrolipoyllysine => Acetyl-CoA + Enzyme N6-(dihydrolipoyl)lysine. Acetyl-CoA + Enzyme N6-(dihydrolipoyl)lysine <=> CoA + [Dihydrolipoyllysine-residue acetyltransferase] S-acetyldihydrolipoyllysine (R02569, EC 2.3.1.12). Catalysed by pyruvate dehydrogenase E2 component (dihydrolipoyllysine-residue acetyltransferase): muc (105620132), 105625120.
  Alternative to steps 1-3: Pyruvate => Acetyl-CoA. Pyruvate + CoA + NAD+ <=> Acetyl-CoA + CO2 + NADH + H+ (R00209, EC 1.2.1.104). Catalysed by pyruvate dehydrogenase E1 component subunit alpha: 105622939, 105620200; pyruvate dehydrogenase E1 component subunit beta: Pdhb, 105620391; dihydrolipoyl dehydrogenase: 105622182; pyruvate dehydrogenase E2 component (dihydrolipoyllysine-residue acetyltransferase): muc, 105625120.
4) Enzyme N6-(dihydrolipoyl)lysine <=> Enzyme N6-(lipoyl)lysine. Enzyme N6-(dihydrolipoyl)lysine + NAD+ <=> Enzyme N6-(lipoyl)lysine + NADH + H+ (R07618, EC 1.8.1.4). Catalysed by dihydrolipoyl dehydrogenase: 105622182.

Reaction sequence 2:
1) Glycine + Lipoylprotein <=> [Protein]-S8-aminomethyldihydrolipoyllysine + CO2 (R03425, EC 1.4.4.2). Catalysed by glycine cleavage system P protein (glycine dehydrogenase): 105622152.
2) [Protein]-S8-aminomethyldihydrolipoyllysine + Tetrahydrofolate <=> Dihydrolipoylprotein + 5,10-Methylenetetrahydrofolate + Ammonia (R04125, EC 2.1.2.10). Catalysed by glycine cleavage system T protein (aminomethyltransferase): 105627512.
3) Dihydrolipoylprotein <=> Lipoylprotein. Dihydrolipoylprotein + NAD+ <=> Lipoylprotein + NADH + H+ (R03815, EC 1.8.1.4). Catalysed by dihydrolipoyl dehydrogenase: 105622182.
4) From the substrate of step 2: Glycine + Tetrahydrofolate => Ammonia + 5,10-Methylenetetrahydrofolate. Glycine + Tetrahydrofolate + NAD+ <=> 5,10-Methylenetetrahydrofolate + Ammonia + CO2 + NADH + H+ (R01221, EC 1.4.1.27). Catalysed by glycine cleavage system P protein (glycine dehydrogenase): 105622152; dihydrolipoyl dehydrogenase: 105622182; glycine cleavage system T protein (aminomethyltransferase): 105627512; glycine cleavage system H protein: ppl (105624187).

Reaction sequence 3:
1) Octanoyl-[acp] => [Glycine cleavage system H]-N6-octanoyl-L-lysine. Octanoyl-[acp] + Glycine cleavage system H <=> [Glycine cleavage system H]-N6-octanoyl-L-lysine + Acyl-carrier protein (R12428, EC 2.3.1.181). Catalysed by lipoyl(octanoyl) transferase 2: Lipt2 (105625679).
2) [Glycine cleavage system H]-N6-octanoyl-L-lysine => Dihydrolipoylprotein. [Glycine cleavage system H]-N6-octanoyl-L-lysine + [Fe-S] cluster scaffold protein carrying a [4Fe-4S]2+ cluster + 2 S-Adenosyl-L-methionine + 2 Reduced [2Fe-2S] ferredoxin + 8 H+ <=> Dihydrolipoylprotein + [Fe-S] cluster scaffold protein + 2 Hydrogen sulfide + 4 Fe2+ + 2 L-Methionine + 2 5'-Deoxyadenosine + 2 Oxidized [2Fe-2S] ferredoxin (R12424, EC 2.8.1.8). Catalysed by lipoyl synthase: Las (105625051).
3) Dihydrolipoylprotein => Enzyme N6-(dihydrolipoyl)lysine. Dihydrolipoylprotein + Lipoyl-carrier protein E2 <=> Glycine cleavage system H + Enzyme N6-(dihydrolipoyl)lysine (R12432, EC 2.3.1.204). Catalysed by lipoyltransferase 1: Lipt1 (105627840).

Reaction sequence 4:
1) Octanoyl-[acp] => [Lipoyl-carrier protein E2]-N6-octanoyl-L-lysine. Octanoyl-[acp] + Lipoyl-carrier protein E2 <=> [Lipoyl-carrier protein E2]-N6-octanoyl-L-lysine + Acyl-carrier protein (R12427, EC 2.3.1.181). Catalysed by lipoyltransferase 1: Lipt1.
2) [Lipoyl-carrier protein E2]-N6-octanoyl-L-lysine => Enzyme N6-(dihydrolipoyl)lysine. [Lipoyl-carrier protein E2]-N6-octanoyl-L-lysine + [Fe-S] cluster scaffold protein carrying a [4Fe-4S]2+ cluster + 2 S-Adenosyl-L-methionine + 2 Reduced [2Fe-2S] ferredoxin + 8 H+ <=> Enzyme N6-(dihydrolipoyl)lysine + [Fe-S] cluster scaffold protein + 2 Hydrogen sulfide + 4 Fe2+ + 2 L-Methionine + 2 5'-Deoxyadenosine + 2 Oxidized [2Fe-2S] ferredoxin (R12423, EC 2.8.1.8). Catalysed by lipoyl synthase: Las.
3) From the substrate of step 1: Octanoyl-[acp] => [Glycine cleavage system H]-N6-octanoyl-L-lysine. Reaction R12428 (Lipt2), as in step 1 of reaction sequence 3.
4) [Glycine cleavage system H]-N6-octanoyl-L-lysine => Dihydrolipoylprotein. Reaction R12424 (Las), as in step 2 of reaction sequence 3.

Further reactions:
  Links Enzyme N6-(dihydrolipoyl)lysine + 2-Methylpropanoyl-CoA and [Dihydrolipoyllysine-residue (2-methylpropanoyl)transferase] S-(2-methylpropanoyl)dihydrolipoyllysine. 2-Methylpropanoyl-CoA + Enzyme N6-(dihydrolipoyl)lysine <=> CoA + [Dihydrolipoyllysine-residue (2-methylpropanoyl)transferase] S-(2-methylpropanoyl)dihydrolipoyllysine (R02662, EC 2.3.1.168). Catalysed by 2-oxoisovalerate dehydrogenase E2 component (dihydrolipoyl transacylase): Dbct (105623638).
  Links Enzyme N6-(dihydrolipoyl)lysine + (S)-2-Methylbutanoyl-CoA and [Dihydrolipoyllysine-residue (2-methylpropanoyl)transferase] S-(2-methylbutanoyl)dihydrolipoyllysine. (S)-2-Methylbutanoyl-CoA + Enzyme N6-(dihydrolipoyl)lysine <=> CoA + [Dihydrolipoyllysine-residue (2-methylpropanoyl)transferase] S-(2-methylbutanoyl)dihydrolipoyllysine (R03174, EC 2.3.1.168). Catalysed by 2-oxoisovalerate dehydrogenase E2 component (dihydrolipoyl transacylase): Dbct.
  Links Enzyme N6-(dihydrolipoyl)lysine + 3-Methylbutanoyl-CoA and [Dihydrolipoyllysine-residue (2-methylpropanoyl)transferase] S-(3-methylbutanoyl)dihydrolipoyllysine. 3-Methylbutanoyl-CoA + Enzyme N6-(dihydrolipoyl)lysine <=> CoA + [Dihydrolipoyllysine-residue (2-methylpropanoyl)transferase] S-(3-methylbutanoyl)dihydrolipoyllysine (R04097, EC 2.3.1.168). Catalysed by 2-oxoisovalerate dehydrogenase E2 component (dihydrolipoyl transacylase): Dbct.
  2-Oxoglutarate + Thiamin diphosphate => 3-Carboxy-1-hydroxypropyl-ThPP. 2-Oxoglutarate + Thiamin diphosphate <=> 3-Carboxy-1-hydroxypropyl-ThPP + CO2 (R00621, EC 1.2.4.2). Catalysed by 2-oxoglutarate dehydrogenase E1 component: Nc73EF (105619566).
  3-Carboxy-1-hydroxypropyl-ThPP + Enzyme N6-(lipoyl)lysine <=> [Dihydrolipoyllysine-residue succinyltransferase] S-succinyldihydrolipoyllysine + Thiamin diphosphate (R03316, EC 1.2.4.2). Catalysed by 2-oxoglutarate dehydrogenase E1 component: Nc73EF.
  Links Thiamin diphosphate + 3-Methyl-2-oxobutanoic acid and 2-Methyl-1-hydroxypropyl-ThPP. 3-Methyl-2-oxobutanoic acid + Thiamin diphosphate <=> 2-Methyl-1-hydroxypropyl-ThPP + CO2 (R07599, EC 1.2.4.4). Catalysed by 2-oxoisovalerate dehydrogenase E1 component subunit alpha: BckdhA (105626358); 2-oxoisovalerate dehydrogenase E1 component subunit beta: BckdhB (105624994).
  Links 2-Methyl-1-hydroxypropyl-ThPP + Enzyme N6-(lipoyl)lysine and Thiamin diphosphate + [Dihydrolipoyllysine-residue (2-methylpropanoyl)transferase] S-(2-methylpropanoyl)dihydrolipoyllysine. 2-Methyl-1-hydroxypropyl-ThPP + Enzyme N6-(lipoyl)lysine <=> [Dihydrolipoyllysine-residue (2-methylpropanoyl)transferase] S-(2-methylpropanoyl)dihydrolipoyllysine + Thiamin diphosphate (R07600, EC 1.2.4.4). Catalysed by 2-oxoisovalerate dehydrogenase E1 component subunit alpha: BckdhA; 2-oxoisovalerate dehydrogenase E1 component subunit beta: BckdhB.
  Links Thiamin diphosphate + 4-Methyl-2-oxopentanoate and 3-Methyl-1-hydroxybutyl-ThPP. 4-Methyl-2-oxopentanoate + Thiamin diphosphate <=> 3-Methyl-1-hydroxybutyl-ThPP + CO2 (R07601, EC 1.2.4.4). Catalysed by 2-oxoisovalerate dehydrogenase E1 component subunit alpha: BckdhA; 2-oxoisovalerate dehydrogenase E1 component subunit beta: BckdhB.
  Links 3-Methyl-1-hydroxybutyl-ThPP + Enzyme N6-(lipoyl)lysine and Thiamin diphosphate + [Dihydrolipoyllysine-residue (2-methylpropanoyl)transferase] S-(3-methylbutanoyl)dihydrolipoyllysine. 3-Methyl-1-hydroxybutyl-ThPP + Enzyme N6-(lipoyl)lysine <=> [Dihydrolipoyllysine-residue (2-methylpropanoyl)transferase] S-(3-methylbutanoyl)dihydrolipoyllysine + Thiamin diphosphate (R07602, EC 1.2.4.4). Catalysed by 2-oxoisovalerate dehydrogenase E1 component subunit alpha: BckdhA; 2-oxoisovalerate dehydrogenase E1 component subunit beta: BckdhB.
  Links Thiamin diphosphate + (S)-3-Methyl-2-oxopentanoic acid and 2-Methyl-1-hydroxybutyl-ThPP. (S)-3-Methyl-2-oxopentanoic acid + Thiamin diphosphate <=> 2-Methyl-1-hydroxybutyl-ThPP + CO2 (R07603, EC 1.2.4.4). Catalysed by 2-oxoisovalerate dehydrogenase E1 component subunit alpha: BckdhA; 2-oxoisovalerate dehydrogenase E1 component subunit beta: BckdhB.
  Links 2-Methyl-1-hydroxybutyl-ThPP + Enzyme N6-(lipoyl)lysine and Thiamin diphosphate + [Dihydrolipoyllysine-residue (2-methylpropanoyl)transferase] S-(2-methylbutanoyl)dihydrolipoyllysine. 2-Methyl-1-hydroxybutyl-ThPP + Enzyme N6-(lipoyl)lysine <=> [Dihydrolipoyllysine-residue (2-methylpropanoyl)transferase] S-(2-methylbutanoyl)dihydrolipoyllysine + Thiamin diphosphate (R07604, EC 1.2.4.4). Catalysed by 2-oxoisovalerate dehydrogenase E1 component subunit alpha: BckdhA; 2-oxoisovalerate dehydrogenase E1 component subunit beta: BckdhB.
  Thiamin diphosphate + 2-Oxoadipate => 4-Carboxy-1-hydroxybutyryl-ThPP. 2-Oxoadipate + Thiamin diphosphate <=> 4-Carboxy-1-hydroxybutyryl-ThPP + CO2 (R13166, EC 1.2.4.-). Catalysed by 2-oxoadipate dehydrogenase E1 component: 105621467.
  4-Carboxy-1-hydroxybutyryl-ThPP + Enzyme N6-(lipoyl)lysine <=> [Dihydrolipoyllysine-residue succinyltransferase] S-glutaryldihydrolipoyllysine + Thiamin diphosphate (R13167, EC 1.2.4.-). Catalysed by 2-oxoadipate dehydrogenase E1 component: 105621467.
  [Dihydrolipoyllysine-residue succinyltransferase] S-glutaryldihydrolipoyllysine => Enzyme N6-(dihydrolipoyl)lysine + Glutaryl-CoA. Glutaryl-CoA + Enzyme N6-(dihydrolipoyl)lysine <=> CoA + [Dihydrolipoyllysine-residue succinyltransferase] S-glutaryldihydrolipoyllysine (R02571, EC 2.3.1.61). Catalysed by 2-oxoglutarate dehydrogenase E2 component (dihydrolipoamide succinyltransferase): 105625119.
  [Dihydrolipoyllysine-residue succinyltransferase] S-succinyldihydrolipoyllysine => Succinyl-CoA + Enzyme N6-(dihydrolipoyl)lysine. Succinyl-CoA + Enzyme N6-(dihydrolipoyl)lysine <=> CoA + [Dihydrolipoyllysine-residue succinyltransferase] S-succinyldihydrolipoyllysine (R02570, EC 2.3.1.61). Catalysed by 2-oxoglutarate dehydrogenase E2 component (dihydrolipoamide succinyltransferase): 105625119.
  Lipoyl-AMP => Enzyme N6-(lipoyl)lysine. Lipoyl-AMP + Lipoyl-carrier protein E2 <=> Enzyme N6-(lipoyl)lysine + AMP (R12450). Catalysed by lipoyltransferase 1: Lipt1.

This pathway is Lipoic acid metabolism - Atta cephalotes (leaf cutting ant).
KEGG pathway acep00785
Class: Metabolism > Metabolism of cofactors and vitamins

Modules complete in this genome:
  Glycine cleavage system (M00621)
  Pyruvate oxidation, pyruvate => acetyl-CoA (M00307)
  Lipoic acid biosynthesis, eukaryotes, octanoyl-ACP => dihydrolipoyl-H (M00882)
  Lipoic acid biosynthesis, animals and bacteria, octanoyl-ACP => dihydrolipoyl-H => dihydrolipoyl-E2 (M00883)
